Lipid metabolism > lipid degradation
Populus trichocarpa, MapMan bin assignment (PLAZA 5.0)

Identifier: 5.7
Parent bin: Lipid metabolism
Child terms with annotated genes: Lipid metabolism > lipid degradation > triacylglycerol lipase activities (24); Lipid metabolism > lipid degradation > phospholipase activities (80); Lipid metabolism > lipid degradation > fatty acid degradation (40); Lipid metabolism > lipid degradation > glycerol metabolism (6); Lipid metabolism > lipid degradation > sphingolipid degradation (15)

Lipid metabolism > lipid degradation > triacylglycerol lipase activities (24):
- LOC112324057 (triacylglycerol lipase OBL1)
- LOC18094658 (triacylglycerol lipase OBL1)
- LOC18099494 (caffeoylshikimate esterase)
- LOC18102566 (caffeoylshikimate esterase)
- LOC18104877 (triacylglycerol lipase OBL1)
- LOC18104880 (triacylglycerol lipase OBL1)
- LOC18105288 (caffeoylshikimate esterase)
- LOC18105344 (triacylglycerol lipase 2)
- LOC18107226 (triacylglycerol lipase 2)
- LOC7461548 (uncharacterized LOC7461548)
- LOC7464118 (triacylglycerol lipase SDP1)
- LOC7467713 (triacylglycerol lipase 2)
- LOC7468533 (triacylglycerol lipase 2)
- LOC7468534 (triacylglycerol lipase 2)
- LOC7469795 (caffeoylshikimate esterase)
- LOC7471610 (triacylglycerol lipase OBL1)
- LOC7473013 (uncharacterized LOC7473013)
- LOC7473582 (triacylglycerol lipase SDP1)
- LOC7476384 (triacylglycerol lipase OBL1)
- LOC7483110 (triacylglycerol lipase OBL1)
- LOC7487784 (caffeoylshikimate esterase)
- LOC7489601 (caffeoylshikimate esterase)
- LOC7490070 (triacylglycerol lipase 1)
- LOC7495253 (caffeoylshikimate esterase)

Lipid metabolism > lipid degradation > phospholipase activities (80):
- LOC7463132 (non-specific phospholipase C6)
- Potri.009G051900
- LOC7471999 (phospholipase A1-Igamma1, chloroplastic)
- LOC18105067 (phospholipase A(1) DAD1, chloroplastic)
- Potri.017G134200
- LOC7476344 (phospholipase A1-IIgamma)
- LOC7481802 (patatin-like protein 7)
- LOC7496922 (phospholipase D gamma 1)
- LOC18101895 (phospholipase D zeta 1)
- LOC18104349 (phospholipase SGR2)
- LOC7453917 (phospholipase A(1) DAD1, chloroplastic)
- LOC7467346 (phospholipase A1-Igamma1, chloroplastic)
- LOC18096739 (phospholipase D alpha 4)
- LOC127904515 (patatin-like protein 2)
- LOC7491900 (phospholipase A1-IIdelta)
- LOC18106604 (patatin-like protein 2)
- Potri.014G033500
- LOC7494030 (phospholipase D beta 2)
- LOC18105065 (phospholipase A(1) DAD1, chloroplastic)
- LOC7472317 (phospholipase A1-IIgamma)
- LOC7487163 (patatin-like protein 2)
- LOC7477960 (patatin-like protein 2)
- LOC18106603 (patatin-like protein 2)
- LOC7485622 (phospholipase D delta)
- LOC7470100 (phospholipase D alpha 1)
- LOC7483748 (patatin-like protein 2)
- LOC7490921 (phospholipase D beta 1)
- LOC7480040 (probable inactive patatin-like protein 9)
- LOC7468414 (patatin-like protein 6)
- LOC7457871 (patatin-like protein 6)
- LOC18108921 (patatin-like protein 2)
- LOC7477953 (patatin-like protein 3)
- LOC7462040 (galactolipase DONGLE, chloroplastic)
- LOC18108740 (patatin-like protein 2)
- LOC7479070 (phospholipase A I)
- LOC18104927 (patatin-like protein 2)
- LOC18096711 (phospholipase D alpha 1)
- LOC7464678 (probable inactive patatin-like protein 9)
- LOC7484584 (patatin-like protein 2)
- Potri.019G014390
- LOC7497244 (phospholipase A1 PLIP1, chloroplastic)
- LOC7471654 (phospholipase A1-Ibeta2, chloroplastic)
- LOC7475026 (non-specific phospholipase C2)
- LOC7493879 (non-specific phospholipase C4)
- LOC7478921 (phospholipase D zeta 1)
- LOC7476346 (phospholipase A1-IIgamma)
- Potri.014G034000
- LOC7494145 (phospholipase A1 PLIP1, chloroplastic)
- LOC7454324 (phospholipase A1-Igamma1, chloroplastic)
- LOC7468855 (phospholipase D delta)
- LOC7482205 (patatin-like protein 3)
- Potri.014G033900
- LOC18111283 (phospholipase A I)
- LOC18105644 (phospholipase A1-II 4)
- LOC7478536 (non-specific phospholipase C1)
- LOC7489917 (galactolipase DONGLE, chloroplastic)
- LOC112324710 (patatin-like protein 2)
- LOC18110583 (patatin-like protein 2)
- LOC7470103 (phospholipase A2-alpha)
- Potri.012G049101
- LOC18104924 (patatin-like protein 2)
- LOC7477219 (phospholipase D zeta 1)
- LOC7480121 (non-specific phospholipase C2)
- LOC7496896 (phospholipase D delta)
- LOC7484478 (non-specific phospholipase C6)
- LOC7475119 (phospholipase D alpha 1)
- LOC7483104 (phospholipase D delta)
- LOC7478864 (phospholipase A1 PLIP2, chloroplastic)
- LOC7463837 (phospholipase A1-Igamma1, chloroplastic)
- LOC127904514 (patatin-like protein 2)
- LOC7476076 (patatin-like protein 2)
- LOC18101188 (patatin-like protein 2)
- LOC18094575 (phospholipase A1-Ibeta2, chloroplastic)
- LOC7468635 (phospholipase D alpha 1)
- LOC7468565 (non-specific phospholipase C1)
- LOC18105643 (phospholipase A1-IIgamma)
- LOC7485480 (phospholipase A2-alpha)
- LOC7475751 (phospholipase SGR2)
- Potri.014G033600
- LOC7497613 (probable phospholipase A2 homolog 1)

Lipid metabolism > lipid degradation > fatty acid degradation (40):
LOC112323590, LOC18094516, LOC18096529, LOC18099133, LOC18101054, LOC18101590, LOC18101815, LOC18103734, LOC18104557, LOC18106977, LOC7454691, LOC7459032, LOC7460522, LOC7460573, LOC7465546, LOC7466081, LOC7466294, LOC7466892, LOC7467622, LOC7468501, LOC7469671, LOC7471118, LOC7475903, LOC7476291, LOC7477094,
LOC7478683, LOC7479623, LOC7481465, LOC7481757, LOC7482193, LOC7485908, LOC7487328, LOC7489583, LOC7490225, LOC7491783, LOC7492421, LOC7494609, LOC7494669, LOC7496669, Potri.012G094532

Lipid metabolism > lipid degradation > glycerol metabolism (6):
LOC18096692, LOC7462766, LOC7463451, LOC7468920, LOC7473597, LOC7488971

Lipid metabolism > lipid degradation > sphingolipid degradation (15):
- LOC7493203 (uncharacterized LOC7493203)
- LOC18098347 (uncharacterized LOC18098347)
- LOC7468593 (neutral ceramidase 1)
- LOC7493401 (probable hexosyltransferase MUCI70)
- LOC18111124 (uncharacterized LOC18111124)
- LOC112326086 (alkaline ceramidase)
- LOC7496882 (neutral ceramidase 2)
- LOC7478556 (neutral ceramidase 2)
- LOC7495849 (alkaline ceramidase)
- LOC18097315 (alkaline ceramidase)
- LOC18107080 (alkaline ceramidase)
- LOC7455253 (uncharacterized LOC7455253)
- LOC7481207 (sphingosine-1-phosphate lyase)
- LOC7495267 (sphingosine kinase 1)
- LOC7487445 (neutral ceramidase 2)
